Pathway: Nucleotide excision repair - Caulobacter sp. K31
KEGG pathway cak03420
Organism: Caulobacter sp. K31 (Prokaryotes > Bacteria > Alphaproteobacteria > Caulobacter)
Derived from the reference map by orthology, which does not show that the pathway is active here.
Class: Genetic Information Processing > Replication and repair

Genes
  Caul_2619: transcription-repair coupling factor [K03723; EC 5.6.2.4]
  Caul_3697: excinuclease ABC, A subunit [K03701]
  Caul_4253: excinuclease ABC, B subunit [K03702]
  Caul_4277: excinuclease ABC, C subunit [K03703]
  Caul_1460: UvrD/REP helicase [K03657; EC 5.6.2.4]
  Caul_3806: DNA helicase II [K03657; EC 5.6.2.4]
  Caul_0221: DNA polymerase I [K02335; EC 2.7.7.7]
  Caul_3097: DNA ligase, NAD-dependent [K01972; EC 6.5.1.2]
